MapMan bin: Coenzyme metabolism > biotin biosynthesis > 7-keto-8-aminopelargonic acid (KAPA) synthase
Species: Lotus japonicus
Database: MapMan bin assignment (MapMan store resource 543)
Identifier: 7.6.1
Parent bin: Coenzyme metabolism > biotin biosynthesis

Genes assigned to this bin (2):
- lotjagi4g1v0159800
- lotjagi3g1v0099700
